Glycine biosynthesis in Acetobacterium bakii

Class: Amino-acid biosynthesis. Proteins placed by automatic annotation (unreviewed entries).

Sub-pathway: glycine from L-serine
Step 1 of 1: glycine hydroxymethyltransferase (EC 2.1.2.1). Genes: glyA (AKG39_04535, A0A0L6U3T0)
  (6R)-5,10-methylene-5,6,7,8-tetrahydrofolate + glycine + H2O = (6S)-5,6,7,8-tetrahydrofolate + L-serine [RHEA:15481]
